Organism: Nicoletella semolina. Proteins placed by automatic annotation (unreviewed entries).

Sub-pathway: 1-deoxy-D-xylulose 5-phosphate from D-glyceraldehyde 3-phosphate and pyruvate
Step 1 of 1: 1-deoxy-D-xylulose-5-phosphate synthase (EC 2.2.1.7). Genes: dxs (EV693_101248, A0A4R2NCQ6)
  D-glyceraldehyde 3-phosphate + pyruvate + H(+) = 1-deoxy-D-xylulose 5-phosphate + CO2 [RHEA:12605]

Pathway: 1-deoxy-D-xylulose 5-phosphate biosynthesis (metabolic intermediate biosynthesis) in Nicoletella semolina.
